# Pantothenate and CoA biosynthesis - Enterocloster clostridioformis
KEGG pathway eclf00770
Organism: Enterocloster clostridioformis (Prokaryotes > Bacteria > Clostridia > Enterocloster)
Genes are placed on KEGG's reference pathway by orthology. The organism may not use every step.
Only part of this genome's gene assignments is listed here.
Class: Metabolism > Metabolism of cofactors and vitamins

Reactions:
* Pantetheine 4'-phosphate <=> Dephospho-CoA. ATP + Pantetheine 4'-phosphate <=> Diphosphate + Dephospho-CoA (R03035, EC 2.7.7.3). Catalysed by pantetheine-phosphate adenylyltransferase: coaD (QMP25_09855), coaD (QMP25_14980).
* Dephospho-CoA => CoA. ATP + Dephospho-CoA <=> ADP + CoA (R00130, EC 2.7.1.24). Catalysed by dephospho-CoA kinase: coaE (QMP25_09390).
* 3-Aminopropanal => beta-Alanine. 3-Aminopropanal + NAD+ + H2O <=> beta-Alanine + NADH + H+ (R00904, EC 1.2.1.3). Catalysed by aldehyde dehydrogenase (NAD+): QMP25_18300.
* CoA + Apo-[acyl-carrier protein] => Acyl-carrier protein + Adenosine 3',5'-bisphosphate. CoA + Apo-[acyl-carrier protein] <=> Adenosine 3',5'-bisphosphate + Acyl-carrier protein (R01625, EC 2.7.8.7, 2.7.8.-). Catalysed by holo-[acyl-carrier protein] synthase: acpS (QMP25_10410); 4'-phosphopantetheinyl transferase: QMP25_07830, QMP25_09085, QMP25_18305, QMP25_41590.
* Pyruvate => (S)-2-Acetolactate. (S)-2-Acetolactate + CO2 <=> 2 Pyruvate (R00226, EC 2.2.1.6). Catalysed by acetolactate synthase I/III small subunit: ilvN (QMP25_02885).
* (S)-2-Acetolactate => (R)-2,3-Dihydroxy-3-methylbutanoate. (R)-2,3-Dihydroxy-3-methylbutanoate + NADP+ <=> (S)-2-Acetolactate + NADPH + H+ (R04439, EC 1.1.1.86). Catalysed by ketol-acid reductoisomerase: ilvC (QMP25_02890).
* (R)-2,3-Dihydroxy-3-methylbutanoate => 3-Methyl-2-oxobutanoic acid. (R)-2,3-Dihydroxy-3-methylbutanoate <=> 3-Methyl-2-oxobutanoic acid + H2O (R04441, EC 4.2.1.9). Catalysed by dihydroxy-acid dehydratase: ilvD (QMP25_17040), ilvD (QMP25_22310), ilvD (QMP25_26830).
* 5,6-Dihydrouracil => 3-Ureidopropionate. 5,6-Dihydrouracil + H2O <=> 3-Ureidopropionate (R02269, EC 3.5.2.2). Catalysed by dihydropyrimidinase: hydA (QMP25_01500), hydA (QMP25_16275), hydA (QMP25_38580).

Modules complete in this genome:
* Valine/isoleucine biosynthesis, pyruvate => valine / 2-oxobutanoate => isoleucine (M00019)
* Coenzyme A biosynthesis, pantothenate => CoA (M00120)
